Organism: Chlamydomonas reinhardtii
Source: MapMan bin assignment (PLAZA 5.0)

Genes assigned to this bin (1):
- CHLRE_11g477850v5 (uncharacterized protein)

MapMan bin: RNA processing > mRNA sequestration > ribonuclease (TSN)
Identifier: 16.8.5
Parent bin: RNA processing > mRNA sequestration
